Sulfur metabolism in Henningerozyma blattae
Subsystem of ecModel_batch_improved (Yeast-Species-GEMs, ec_Tetrapisispora_blattae_GEM), a genome-scale metabolic model of Henningerozyma blattae. It holds 23 reactions and 38 genes.

reaction | equation | compartment | EC | gene rule | PMID
r_0223: ATP adenylyltransferase | ADP + GTP + H+ → P1-(5'-adenosyl),P4-(5'-guanosyl) tetraphosphate + phosphate | cytoplasm | 2.7.7.5, 2.7.7.53 | I2GVZ2_TETBL | -
r_0224: ATP adenylyltransferase | GDP + GTP + H+ → P(1),P(4)-bis(5'-guanosyl) tetraphosphate + phosphate | cytoplasm | 2.7.7.5, 2.7.7.53 | I2GVZ2_TETBL | -
r_0812: O-acetylhomoserine (thiol)-lyase | methanethiol + O-acetyl-L-homoserine → acetate + H+ + L-methionine | cytoplasm | 2.5.1.47, 2.5.1.49 | I2H1I5_TETBL | -
r_1025: sulfate adenylyltransferase | ATP + H+ + sulphate → 5'-adenylyl sulfate + diphosphate | cytoplasm | 2.7.7.4 | I2GZN6_TETBL | -
r_0154No1: adenylyl-sulfate kinase (No1) | 5'-adenylyl sulfate + ATP + 6.3131e-05 prot_I2GZ20 → 3'-phospho-5'-adenylyl sulfate + ADP + H+ | cytoplasm | - | I2GZ20_TETBL | -
r_0883: phosphoadenylyl-sulfate reductase (thioredoxin) | 3'-phospho-5'-adenylyl sulfate + TRX1 → adenosine 3',5'-bismonophosphate + 2 H+ + sulphite + TRX1 disulphide | cytoplasm | 1.8.4.8 | I2GZM0_TETBL and I2H635_TETBL | -
r_0032: 3',5'-bisphosphate nucleotidase | adenosine 3',5'-bismonophosphate + H2O → AMP + phosphate | cytoplasm | 3.1.3.7 | I2H796_TETBL | -
r_1027: sulfite reductase (NADPH2) | 5 H+ + 3 NADPH + sulphite → 3 H2O + hydrogen sulfide + 3 NADP(+) | cytoplasm | 1.8.1.2 | I2H3K4_TETBL and I2GXI9_TETBL | -
r_0312: cysteine synthase | hydrogen sulfide + O-acetyl-L-serine → acetate + H+ + L-cysteine | cytoplasm | 2.5.1.47, 2.5.1.49 | I2H1I5_TETBL | -
r_0311: cystathionine gamma-synthase | L-cysteine + O-acetyl-L-homoserine → acetate + H+ + L-cystathionine | cytoplasm | 2.5.1.48 | I2H579_TETBL | -
r_0813: O-acetylhomoserine (thiol)-lyase | hydrogen sulfide + O-acetyl-L-homoserine → acetate + H+ + L-homocysteine | cytoplasm | 2.5.1.47, 2.5.1.49 | I2H1I5_TETBL | -
r_1026: sulfate adenylyltransferase (ADP) | ADP + H+ + sulphate → 5'-adenylyl sulfate + phosphate | cytoplasm | 2.7.7.5, 2.7.7.53 | I2GVZ2_TETBL | -
r_0001: (R)-lactate:ferricytochrome-c 2-oxidoreductase | (R)-lactate [cytoplasm] + 2 ferricytochrome c [mitochondrion] → 2 ferrocytochrome c [mitochondrion] + pyruvate [cytoplasm] | several | 1.1.2.4, 1.1.99.- | (I2GX44_TETBL and I2H3D5_TETBL) or (I2H3D5_TETBL and I2H5T7_TETBL) | -
r_0437No1: ferrocytochrome-c:hydrogen-peroxide oxidoreductase (No1) | 2 ferrocytochrome c [mitochondrion] + hydrogen peroxide [mitochondrion] + 2.7778e-07 prot_I2H1Y6 [cytoplasm] + 2.7778e-07 prot_I2H3D5 [cytoplasm] → 2 ferricytochrome c [mitochondrion] + 2 H2O [mitochondrion] | several | - | I2H3D5_TETBL and I2H1Y6_TETBL | -
r_0002: (R)-lactate:ferricytochrome-c 2-oxidoreductase | (R)-lactate + 2 ferricytochrome c → 2 ferrocytochrome c + pyruvate | mitochondrion | 1.1.2.4, 1.1.99.- | I2H5T7_TETBL and I2H3D5_TETBL | -
arm_r_0438: ferrocytochrome-c:oxygen oxidoreductase (arm) | ferrocytochrome c + 1.266 H+ + 0.25 oxygen → pmet_r_0438 | mitochondrion | - | (I2GWC8_TETBL and I2H3D5_TETBL and I2H2X1_TETBL and I2H5C8_TETBL and I2H164_TETBL and I2GZY7_TETBL and I2GWC9_TETBL and I2GYW5_TETBL and I2GZ56_TETBL) or (I2GWC8_TETBL and I2H3D5_TETBL and I2H2X1_TETBL and I2H5C8_TETBL and I2H164_TETBL and I2GZY9_TETBL and I2GWC9_TETBL and I2GYW5_TETBL and I2GZ56_TETBL) or (I2GWC8_TETBL and I2H3D5_TETBL and I2H2X1_TETBL and I2H2W8_TETBL and I2H164_TETBL and I2GZY7_TETBL and I2GWC9_TETBL and I2GYW5_TETBL and I2GZ56_TETBL) or (I2GWC8_TETBL and I2H3D5_TETBL and I2H2X1_TETBL and I2H2W8_TETBL and I2H164_TETBL and I2GZY9_TETBL and I2GWC9_TETBL and I2GYW5_TETBL and I2GZ56_TETBL) or (I2H5E6_TETBL and I2GWC8_TETBL and I2H970_TETBL and I2H972_TETBL and I2GXW5_TETBL and I2H9I6_TETBL) or (I2H211_TETBL and I2GWC8_TETBL and I2H970_TETBL and I2H972_TETBL and I2GXW5_TETBL and I2H9I6_TETBL) | -
r_0438No1: ferrocytochrome-c:oxygen oxidoreductase (No1) | 2.3148e-05 prot_I2H3D5 [cytoplasm] + pmet_r_0438 [mitochondrion] + 2.3148e-05 prot_I2GWC8 [cytoplasm] + 2.3148e-05 prot_I2GWC9 [cytoplasm] + 2.3148e-05 prot_I2GYW5 [cytoplasm] + 2.3148e-05 prot_I2GZ56 [cytoplasm] + 2.3148e-05 prot_I2GZY7 [cytoplasm] + 2.3148e-05 prot_I2H164 [cytoplasm] + 2.3148e-05 prot_I2H2X1 [cytoplasm] + 2.3148e-05 prot_I2H5C8 [cytoplasm] → ferricytochrome c [mitochondrion] + 0.633 H+ [cytoplasm] + 0.5 H2O [mitochondrion] | several | - | I2GWC8_TETBL and I2H3D5_TETBL and I2H2X1_TETBL and I2H5C8_TETBL and I2H164_TETBL and I2GZY7_TETBL and I2GWC9_TETBL and I2GYW5_TETBL and I2GZ56_TETBL | -
r_0439No1: ubiquinol:ferricytochrome c reductase (No1) | 2 ferricytochrome c [mitochondrion] + 1.266 H+ [mitochondrion] + ubiquinol-6 [mitochondrion] + 2.6838e-06 prot_I2H3D5 [cytoplasm] + 2.6838e-06 prot_I2GWM9 [cytoplasm] + 2.6838e-06 prot_I2GX68 [cytoplasm] + 2.6838e-06 prot_I2GYY4 [cytoplasm] + 2.6838e-06 prot_I2GZB7 [cytoplasm] + 2.6838e-06 prot_I2H1Z9 [cytoplasm] + 2.6838e-06 prot_I2H2V2 [cytoplasm] + 2.6838e-06 prot_I2H608 [cytoplasm] + 2.6838e-06 prot_I2H9V0 [cytoplasm] → 2 ferrocytochrome c [mitochondrion] + 2.532 H+ [cytoplasm] + ubiquinone-6 [mitochondrion] | several | - | I2H608_TETBL and I2GWM9_TETBL and I2H2V2_TETBL and I2H3D5_TETBL and I2H9V0_TETBL and I2H1Z9_TETBL and I2GZB7_TETBL and I2GX68_TETBL and I2GYY4_TETBL | -
r_0438No2: ferrocytochrome-c:oxygen oxidoreductase (No2) | 2.3148e-05 prot_I2H3D5 [cytoplasm] + pmet_r_0438 [mitochondrion] + 2.3148e-05 prot_I2GWC8 [cytoplasm] + 2.3148e-05 prot_I2GWC9 [cytoplasm] + 2.3148e-05 prot_I2GYW5 [cytoplasm] + 2.3148e-05 prot_I2GZ56 [cytoplasm] + 2.3148e-05 prot_I2H164 [cytoplasm] + 2.3148e-05 prot_I2H2X1 [cytoplasm] + 2.3148e-05 prot_I2H5C8 [cytoplasm] + 2.3148e-05 prot_I2GZY9 [cytoplasm] → ferricytochrome c [mitochondrion] + 0.633 H+ [cytoplasm] + 0.5 H2O [mitochondrion] | several | - | I2GWC8_TETBL and I2H3D5_TETBL and I2H2X1_TETBL and I2H5C8_TETBL and I2H164_TETBL and I2GZY9_TETBL and I2GWC9_TETBL and I2GYW5_TETBL and I2GZ56_TETBL | -
r_0438No3: ferrocytochrome-c:oxygen oxidoreductase (No3) | 2.3148e-05 prot_I2H3D5 [cytoplasm] + pmet_r_0438 [mitochondrion] + 2.3148e-05 prot_I2GWC8 [cytoplasm] + 2.3148e-05 prot_I2GWC9 [cytoplasm] + 2.3148e-05 prot_I2GYW5 [cytoplasm] + 2.3148e-05 prot_I2GZ56 [cytoplasm] + 2.3148e-05 prot_I2GZY7 [cytoplasm] + 2.3148e-05 prot_I2H164 [cytoplasm] + 2.3148e-05 prot_I2H2X1 [cytoplasm] + 2.3148e-05 prot_I2H2W8 [cytoplasm] → ferricytochrome c [mitochondrion] + 0.633 H+ [cytoplasm] + 0.5 H2O [mitochondrion] | several | - | I2GWC8_TETBL and I2H3D5_TETBL and I2H2X1_TETBL and I2H2W8_TETBL and I2H164_TETBL and I2GZY7_TETBL and I2GWC9_TETBL and I2GYW5_TETBL and I2GZ56_TETBL | -
r_0438No4: ferrocytochrome-c:oxygen oxidoreductase (No4) | 2.3148e-05 prot_I2H3D5 [cytoplasm] + pmet_r_0438 [mitochondrion] + 2.3148e-05 prot_I2GWC8 [cytoplasm] + 2.3148e-05 prot_I2GWC9 [cytoplasm] + 2.3148e-05 prot_I2GYW5 [cytoplasm] + 2.3148e-05 prot_I2GZ56 [cytoplasm] + 2.3148e-05 prot_I2H164 [cytoplasm] + 2.3148e-05 prot_I2H2X1 [cytoplasm] + 2.3148e-05 prot_I2GZY9 [cytoplasm] + 2.3148e-05 prot_I2H2W8 [cytoplasm] → ferricytochrome c [mitochondrion] + 0.633 H+ [cytoplasm] + 0.5 H2O [mitochondrion] | several | - | I2GWC8_TETBL and I2H3D5_TETBL and I2H2X1_TETBL and I2H2W8_TETBL and I2H164_TETBL and I2GZY9_TETBL and I2GWC9_TETBL and I2GYW5_TETBL and I2GZ56_TETBL | -
r_0438No5: ferrocytochrome-c:oxygen oxidoreductase (No5) | pmet_r_0438 [mitochondrion] + 2.3148e-05 prot_I2GWC8 [cytoplasm] + 2.3148e-05 prot_I2GXW5 [cytoplasm] + 2.3148e-05 prot_I2H5E6 [cytoplasm] + 2.3148e-05 prot_I2H970 [cytoplasm] + 2.3148e-05 prot_I2H972 [cytoplasm] + 2.3148e-05 prot_I2H9I6 [cytoplasm] → ferricytochrome c [mitochondrion] + 0.633 H+ [cytoplasm] + 0.5 H2O [mitochondrion] | several | - | I2H5E6_TETBL and I2GWC8_TETBL and I2H970_TETBL and I2H972_TETBL and I2GXW5_TETBL and I2H9I6_TETBL | -
r_0438No6: ferrocytochrome-c:oxygen oxidoreductase (No6) | pmet_r_0438 [mitochondrion] + 2.3148e-05 prot_I2GWC8 [cytoplasm] + 2.3148e-05 prot_I2GXW5 [cytoplasm] + 2.3148e-05 prot_I2H970 [cytoplasm] + 2.3148e-05 prot_I2H972 [cytoplasm] + 2.3148e-05 prot_I2H9I6 [cytoplasm] + 2.3148e-05 prot_I2H211 [cytoplasm] → ferricytochrome c [mitochondrion] + 0.633 H+ [cytoplasm] + 0.5 H2O [mitochondrion] | several | - | I2H211_TETBL and I2GWC8_TETBL and I2H970_TETBL and I2H972_TETBL and I2GXW5_TETBL and I2H9I6_TETBL | -